Spermidine biosynthesis in Dyella japonica A8

Class: Amine and polyamine biosynthesis. Proteins placed by automatic annotation (unreviewed entries).

Sub-pathway: spermidine from putrescine
Step 1 of 1: spermidine synthase (EC 2.5.1.16). Genes: speE (HY57_02920, A0A075JXS3)
  S-adenosyl 3-(methylsulfanyl)propylamine + putrescine = S-methyl-5'-thioadenosine + spermidine + H(+) [RHEA:12721]
